Protein lipoylation via endogenous pathway in Rathayibacter caricis DSM 15933

Class: Protein modification. Proteins placed by automatic annotation (unreviewed entries).

Sub-pathway: protein N(6)-(lipoyl)lysine from octanoyl-[acyl-carrier-protein]
Step 1 of 2: lipoyl(octanoyl) transferase (EC 2.3.1.181). Genes: lipB (C1I63_13170, A0A2T4UZ43)
  octanoyl-[ACP] + L-lysyl-[protein] = N(6)-octanoyl-L-lysyl-[protein] + holo-[ACP] + H(+) [RHEA:17665]
Step 2 of 2: lipoyl synthase (EC 2.8.1.8). Genes: lipA (C1I63_13165, A0A2T4UVZ8)
  [[Fe-S] cluster scaffold protein carrying a second [4Fe-4S](2+) cluster] + N(6)-octanoyl-L-lysyl-[protein] + 2 oxidized [2Fe-2S]-[ferredoxin] + 2 S-adenosyl-L-methionine + 4 H(+) = [[Fe-S] cluster scaffold protein] + N(6)-[(R)-dihydrolipoyl]-L-lysyl-[protein] + 4 Fe(3+) + 2 hydrogen sulfide + 2 5'-deoxyadenosine + 2 L-methionine + 2 reduced [2Fe-2S]-[ferredoxin] [RHEA:16585]
